Amino acid metabolism > biosynthesis > pyruvate family > pyruvate-derived amino acids > leucine > 3-isopropylmalate dehydrogenase
Secale cereale, MapMan bin assignment (PLAZA 5.0)

Identifier: 4.1.3.2.5.3
Parent bin: Amino acid metabolism > biosynthesis > pyruvate family > pyruvate-derived amino acids > leucine

Genes assigned to this bin (5):
- GWHGASIY035837
- GWHGASIY012634
- GWHGASIY028521
- GWHGASIY012074
- GWHGASIY012623
